# Pyrimidine metabolism - Kitasatospora aureofaciens
KEGG pathway kau00240
Organism: Kitasatospora aureofaciens (Prokaryotes > Bacteria > Actinomycetota > Kitasatospora)
Derived from the reference map by orthology, which does not show that the pathway is active here.
Class: Metabolism > Nucleotide metabolism

[Pyrimidine deoxyribonucleotide biosynthesis, UDP => dTTP (module M00938, complete in this genome)]
1) UDP => dUDP. dUDP + Thioredoxin disulfide + H2O <=> Thioredoxin + UDP (R02018, EC 1.17.4.1). Catalysed by ribonucleoside-diphosphate reductase alpha chain: B6264_05665, B6264_07445; ribonucleoside-diphosphate reductase beta chain: B6264_07450.
2) dUDP <=> dUTP. ATP + dUDP <=> ADP + dUTP (R02331, EC 2.7.4.6). Catalysed by nucleoside-diphosphate kinase: B6264_17160.
3) dUTP => dUMP. dUTP + H2O <=> dUMP + Diphosphate (R02100, EC 3.6.1.23). Catalysed by dUTP diphosphatase: B6264_05330.
4) dUMP => dTMP. 5,10-Methylenetetrahydrofolate + dUMP + NADPH + H+ <=> Tetrahydrofolate + dTMP + NADP+ (R06613, EC 2.1.1.148). Catalysed by thymidylate synthase (FAD): B6264_16850.
5) dTMP => dTDP. ATP + dTMP <=> ADP + dTDP (R02094, EC 2.7.4.9). Catalysed by dTMP kinase: B6264_12870.
6) dTDP <=> dTTP. ATP + dTDP <=> ADP + dTTP (R02093, EC 2.7.4.6). Catalysed by nucleoside-diphosphate kinase: B6264_17160.

[Pyrimidine ribonucleotide biosynthesis, UMP => UDP/UTP,CDP/CTP (module M00052, complete in this genome)]
1) UMP <=> UDP. ATP + UMP <=> ADP + UDP (R00158, EC 2.7.4.22). Catalysed by uridylate kinase: B6264_06005.
2) UDP <=> UTP. ATP + UDP <=> ADP + UTP (R00156, EC 2.7.4.6). Catalysed by nucleoside-diphosphate kinase: B6264_17160.
3) UTP => CTP. ATP + UTP + Ammonia <=> ADP + Orthophosphate + CTP (R00571, EC 6.3.4.2). Catalysed by CTP synthase: B6264_03595. Alternatively: ATP + UTP + L-Glutamine + H2O <=> ADP + Orthophosphate + CTP + L-Glutamate (R00573, EC 6.3.4.2). Catalysed by CTP synthase: B6264_03595.
4) CTP <=> CDP. ATP + CDP <=> ADP + CTP (R00570, EC 2.7.4.6). Catalysed by nucleoside-diphosphate kinase: B6264_17160.

[Deoxyribonucleotide biosynthesis, ADP/GDP/CDP/UDP => dATP/dGTP/dCTP/dUTP (module M00053, complete in this genome)]
1) ADP => dADP. dADP + Thioredoxin disulfide + H2O <=> Thioredoxin + ADP (R02017, EC 1.17.4.1). Catalysed by ribonucleoside-diphosphate reductase alpha chain: B6264_05665, B6264_07445; ribonucleoside-diphosphate reductase beta chain: B6264_07450.
2) dADP => dATP. ATP + dADP <=> ADP + dATP (R01137, EC 2.7.4.6). Catalysed by nucleoside-diphosphate kinase: B6264_17160.
3) New starting compound: GDP => dGDP. dGDP + Thioredoxin disulfide + H2O <=> GDP + Thioredoxin (R02019, EC 1.17.4.1). Catalysed by ribonucleoside-diphosphate reductase alpha chain: B6264_05665, B6264_07445; ribonucleoside-diphosphate reductase beta chain: B6264_07450.
4) dGDP => dGTP. ATP + dGDP <=> ADP + dGTP (R01857, EC 2.7.4.6). Catalysed by nucleoside-diphosphate kinase: B6264_17160.
5) New starting compound: CDP => dCDP. dCDP + Thioredoxin disulfide + H2O <=> Thioredoxin + CDP (R02024, EC 1.17.4.1). Catalysed by ribonucleoside-diphosphate reductase alpha chain: B6264_05665, B6264_07445; ribonucleoside-diphosphate reductase beta chain: B6264_07450.
6) dCDP <=> dCTP. ATP + dCDP <=> ADP + dCTP (R02326, EC 2.7.4.6). Catalysed by nucleoside-diphosphate kinase: B6264_17160.
7) New starting compound: UDP => dUDP. Reaction R02018 (B6264_05665, B6264_07445, B6264_07450), as in step 1 of module M00938.
8) dUDP <=> dUTP. Reaction R02331 (B6264_17160), as in step 2 of module M00938.

[De novo pyrimidine biosynthesis, glutamine (+ PRPP) => UMP (module M00051, partly present)]
1) L-Glutamine => Carbamoyl phosphate. 2 ATP + L-Glutamine + HCO3- + H2O <=> 2 ADP + Orthophosphate + L-Glutamate + Carbamoyl phosphate (R00575, EC 6.3.5.5). Catalysed by carbamoyl-phosphate synthase large subunit: carB (B6264_21910); carbamoyl-phosphate synthase small subunit: B6264_21905.
2) Carbamoyl phosphate => N-Carbamoyl-L-aspartate. Carbamoyl phosphate + L-Aspartate <=> Orthophosphate + N-Carbamoyl-L-aspartate (R01397, EC 2.1.3.2). Catalysed by aspartate carbamoyltransferase catalytic subunit: B6264_21890.
3) N-Carbamoyl-L-aspartate <=> (S)-Dihydroorotate. (S)-Dihydroorotate + H2O <=> N-Carbamoyl-L-aspartate (R01993, EC 3.5.2.3). Catalysed by dihydroorotase: B6264_21895.
4) (S)-Dihydroorotate <=> Orotate. (S)-Dihydroorotate + Quinone <=> Orotate + Hydroquinone (R01868, EC 1.3.5.2). Catalysed by dihydroorotate dehydrogenase: B6264_21915.
5) Orotate + 5-Phospho-alpha-D-ribose 1-diphosphate <=> Orotidine 5'-phosphate. Orotidine 5'-phosphate + Diphosphate <=> Orotate + 5-Phospho-alpha-D-ribose 1-diphosphate (R01870, EC 2.4.2.10). Catalysed by orotate phosphoribosyltransferase: B6264_11880.
6) Orotidine 5'-phosphate => UMP. Orotidine 5'-phosphate <=> UMP + CO2 (R00965, EC 4.1.1.23). Catalysed by orotidine-5'-phosphate decarboxylase: B6264_21920.

[Pyrimidine degradation, uracil => beta-alanine, thymine => 3-aminoisobutanoate (module M00046, partly present)]
1) Uracil <=> 5,6-Dihydrouracil. Reaction R00978 or R00977. No gene is listed for this step.
2) 5,6-Dihydrouracil <=> 3-Ureidopropionate. 5,6-Dihydrouracil + H2O <=> 3-Ureidopropionate (R02269, EC 3.5.2.2). Catalysed by dihydropyrimidinase: B6264_01690.
3) 3-Ureidopropionate => beta-Alanine. 3-Ureidopropionate + H2O <=> beta-Alanine + CO2 + Ammonia (R00905, EC 3.5.1.6). Catalysed by beta-ureidopropionase: B6264_01695; beta-ureidopropionase / N-carbamoyl-L-amino-acid hydrolase: B6264_15155.
4) New starting compound: Thymine <=> (R)-5,6-Dihydrothymine. Reaction R01415 or R11026. No gene is listed for this step.
5) (R)-5,6-Dihydrothymine <=> (R)-3-Ureidoisobutyrate. (R)-5,6-Dihydrothymine + H2O <=> (R)-3-Ureidoisobutyrate (R03055, EC 3.5.2.2). Catalysed by dihydropyrimidinase: B6264_01690.
6) (R)-3-Ureidoisobutyrate => (R)-3-Amino-2-methylpropanoate. (R)-3-Ureidoisobutyrate + H2O <=> (R)-3-Amino-2-methylpropanoate + CO2 + Ammonia (R04666, EC 3.5.1.6). Catalysed by beta-ureidopropionase: B6264_01695; beta-ureidopropionase / N-carbamoyl-L-amino-acid hydrolase: B6264_15155.

[Further reactions]
- 3-Oxopropanoate => 3-Hydroxypropanoate. 3-Hydroxypropanoate + NADP+ <=> 3-Oxopropanoate + NADPH + H+ (R09289, EC 1.1.1.-). Catalysed by 3-hydroxypropanoate dehydrogenase: B6264_08115.
- Uracil => UMP. UMP + Diphosphate <=> Uracil + 5-Phospho-alpha-D-ribose 1-diphosphate (R00966, EC 2.4.2.9). Catalysed by uracil phosphoribosyltransferase: B6264_12280; pyrimidine operon attenuation protein / uracil phosphoribosyltransferase: B6264_21885.
- UMP => Uridine. UMP + H2O <=> Uridine + Orthophosphate (R00963, EC 3.1.3.5). Catalysed by 5'-nucleotidase: B6264_09895; 5'-nucleotidase: B6264_16160.
- Uridine => UMP. ATP + Uridine <=> ADP + UMP (R00964, EC 2.7.1.48). Catalysed by uridine kinase: B6264_15005, B6264_22040.
- Uracil <=> Pseudouridine 5'-phosphate. Uracil + D-Ribose 5-phosphate <=> Pseudouridine 5'-phosphate + H2O (R01055, EC 4.2.1.70). Catalysed by pseudouridylate synthase: B6264_27495.
- Uridine => UMP. UTP + Uridine <=> UDP + UMP (R00967). Catalysed by uridine kinase: B6264_15005, B6264_22040.
- Uridine => UMP. GTP + Uridine <=> GDP + UMP (R00968, EC 2.7.1.48). Catalysed by uridine kinase: B6264_15005, B6264_22040.
- Uridine => UMP. ITP + Uridine <=> IDP + UMP (R00970). Catalysed by uridine kinase: B6264_15005, B6264_22040.
- Uridine => UMP. dGTP + Uridine <=> dGDP + UMP (R01880). Catalysed by uridine kinase: B6264_15005, B6264_22040.
- Uridine => UMP. dTTP + Uridine <=> dTDP + UMP (R02097). Catalysed by uridine kinase: B6264_15005, B6264_22040.
- Uridine => UMP. dCTP + Uridine <=> dCDP + UMP (R02327). Catalysed by uridine kinase: B6264_15005, B6264_22040.
- Uridine => UMP. dUTP + Uridine <=> dUDP + UMP (R02332). Catalysed by uridine kinase: B6264_15005, B6264_22040.
- dUMP => dUDP. ATP + dUMP <=> ADP + dUDP (R02098, EC 2.7.4.9). Catalysed by dTMP kinase: B6264_12870.
- dUMP => Deoxyuridine. dUMP + H2O <=> Deoxyuridine + Orthophosphate (R02102, EC 3.1.3.5). Catalysed by 5'-nucleotidase: B6264_09895; 5'-nucleotidase: B6264_16160.
- Deoxyuridine => dUMP. ATP + Deoxyuridine <=> ADP + dUMP (R02099, EC 2.7.1.21). Catalysed by thymidine kinase: B6264_05410.
- Deoxyuridine <=> Uracil. Deoxyuridine + Orthophosphate <=> Uracil + 2-Deoxy-D-ribose 1-phosphate (R02484, EC 2.4.2.4). Catalysed by thymidine phosphorylase: B6264_14930.
- dTMP => Thymidine. dTMP + H2O <=> Thymidine + Orthophosphate (R01569, EC 3.1.3.5). Catalysed by 5'-nucleotidase: B6264_09895; 5'-nucleotidase: B6264_16160.
- Thymidine => dTMP. ATP + Thymidine <=> ADP + dTMP (R01567, EC 2.7.1.21). Catalysed by thymidine kinase: B6264_05410.
- Thymidine <=> Thymine + 2-Deoxy-D-ribose 1-phosphate. Thymidine + Orthophosphate <=> Thymine + 2-Deoxy-D-ribose 1-phosphate (R01570, EC 2.4.2.4). Catalysed by thymidine phosphorylase: B6264_14930.
- dTTP => dTMP. dTTP + H2O <=> dTMP + Diphosphate (R11323, EC 3.6.1.-). Catalysed by nucleoside triphosphate pyrophosphatase: B6264_15070.
- UTP => UMP. UTP + H2O <=> UMP + Diphosphate (R00662, EC 3.6.1.-). Catalysed by nucleoside triphosphate pyrophosphatase: B6264_15070.
- CTP => CMP. CTP + H2O <=> CMP + Diphosphate (R00515, EC 3.6.1.-). Catalysed by nucleoside triphosphate pyrophosphatase: B6264_15070.
- Cytosine => Uracil. Cytosine + H2O <=> Uracil + Ammonia (R00974, EC 3.5.4.1). Catalysed by cytosine/creatinine deaminase: B6264_14040.
- Cytidine => CMP. ATP + Cytidine <=> ADP + CMP (R00513, EC 2.7.1.48). Catalysed by uridine kinase: B6264_15005, B6264_22040.
- CMP => Cytidine. CMP + H2O <=> Cytidine + Orthophosphate (R00511, EC 3.1.3.5). Catalysed by 5'-nucleotidase: B6264_09895; 5'-nucleotidase: B6264_16160.
- Cytidine => CMP. UTP + Cytidine <=> UDP + CMP (R00516). Catalysed by uridine kinase: B6264_15005, B6264_22040.
- CMP <=> CDP. ATP + CMP <=> ADP + CDP (R00512, EC 2.7.4.25). Catalysed by CMP/dCMP kinase: B6264_03520.
- dCMP => Deoxycytidine. dCMP + H2O <=> Deoxycytidine + Orthophosphate (R01664, EC 3.1.3.5). Catalysed by 5'-nucleotidase: B6264_09895; 5'-nucleotidase: B6264_16160.
- dCMP <=> dCDP. ATP + dCMP <=> ADP + dCDP (R01665, EC 2.7.4.25). Catalysed by CMP/dCMP kinase: B6264_03520.
- 2'-Deoxy-5-hydroxymethylcytidine-5'-diphosphate => 2'-Deoxy-5-hydroxymethylcytidine-5'-triphosphate. 2'-Deoxy-5-hydroxymethylcytidine-5'-diphosphate + ATP <=> 2'-Deoxy-5-hydroxymethylcytidine-5'-triphosphate + ADP (R00139, EC 2.7.4.6). Catalysed by nucleoside-diphosphate kinase: B6264_17160.
- Deoxycytidine => Deoxyuridine. Deoxycytidine + H2O <=> Deoxyuridine + Ammonia (R02485, EC 3.5.4.5). Catalysed by cytidine deaminase: B6264_14925.
- dCTP => dUTP. dCTP + H2O <=> dUTP + Ammonia (R02325, EC 3.5.4.13). Catalysed by dCTP deaminase: B6264_11995.
- Cytidine => CMP. GTP + Cytidine <=> GDP + CMP (R00517, EC 2.7.1.48). Catalysed by uridine kinase: B6264_15005, B6264_22040.
- Cytidine => CMP. dATP + Cytidine <=> dADP + CMP (R01548). Catalysed by uridine kinase: B6264_15005, B6264_22040.
- Cytidine => Uridine. Cytidine + H2O <=> Uridine + Ammonia (R01878, EC 3.5.4.5). Catalysed by cytidine deaminase: B6264_14925.
- Cytidine => CMP. dGTP + Cytidine <=> dGDP + CMP (R02091). Catalysed by uridine kinase: B6264_15005, B6264_22040.
- Cytidine => CMP. dCTP + Cytidine <=> dCDP + CMP (R02371). Catalysed by uridine kinase: B6264_15005, B6264_22040.
- Cytidine => CMP. dUTP + Cytidine <=> dUDP + CMP (R02372). Catalysed by uridine kinase: B6264_15005, B6264_22040.
- 5-Methylcytosine => Thymine. 5-Methylcytosine + H2O <=> Thymine + Ammonia (R01411, EC 3.5.4.1). Catalysed by cytosine/creatinine deaminase: B6264_14040.
- 2',3'-Cyclic UMP => 3'-UMP. 2',3'-Cyclic UMP + H2O <=> 3'-UMP (R03538, EC 3.1.4.16). Catalysed by 2',3'-cyclic-nucleotide 2'-phosphodiesterase / 3'-nucleotidase: B6264_19565.
- 3'-UMP => Uridine. 3'-UMP + H2O <=> Uridine + Orthophosphate (R01877, EC 3.1.3.6). Catalysed by 2',3'-cyclic-nucleotide 2'-phosphodiesterase / 3'-nucleotidase: B6264_19565.
- 2',3'-Cyclic CMP => 3'-CMP. 2',3'-Cyclic CMP + H2O <=> 3'-CMP (R03929, EC 3.1.4.16). Catalysed by 2',3'-cyclic-nucleotide 2'-phosphodiesterase / 3'-nucleotidase: B6264_19565.
- 3'-CMP => Cytidine. 3'-CMP + H2O <=> Cytidine + Orthophosphate (R02370, EC 3.1.3.6). Catalysed by 2',3'-cyclic-nucleotide 2'-phosphodiesterase / 3'-nucleotidase: B6264_19565.

[Modules complete in this genome]
- Pyrimidine ribonucleotide biosynthesis, UMP => UDP/UTP,CDP/CTP (M00052)
- Deoxyribonucleotide biosynthesis, ADP/GDP/CDP/UDP => dATP/dGTP/dCTP/dUTP (M00053)
- Pyrimidine deoxyribonucleotide biosynthesis, UDP => dTTP (M00938)
